Heme O biosynthesis in Corynebacterium choanae

Class: Porphyrin-containing compound metabolism. Proteins placed by automatic annotation (unreviewed entries).

Sub-pathway: heme O from protoheme
Step 1 of 1: heme o synthase (EC 2.5.1.141). Genes: ctaB (CCHOA_06120, A0A3G6J776)
  heme b + (2E,6E)-farnesyl diphosphate + H2O = Fe(II)-heme o + diphosphate [RHEA:28070]
